A KEGG organism pathway
Organism: Pseudodesulfovibrio methanolicus (Prokaryotes > Bacteria > Thermodesulfobacteriota > Pseudodesulfovibrio)
Genes are placed on KEGG's reference pathway by orthology. The organism may not use every step.
Only part of this genome's gene assignments is listed here.

Genes
secA (V8V93_00135): preprotein translocase subunit SecA [K03070; EC 7.4.2.8]
secE (V8V93_08990): preprotein translocase subunit SecE [K03073]
secF (V8V93_12255): preprotein translocase subunit SecF [K03074]
secG (V8V93_12080): preprotein translocase subunit SecG [K03075]
secY (V8V93_09150): preprotein translocase subunit SecY [K03076]
lepB (V8V93_15730): signal peptidase I [K03100; EC 3.4.21.89]
lepB (V8V93_19260): signal peptidase I [K03100; EC 3.4.21.89]
lspA (V8V93_11275): signal peptidase II [K03101; EC 3.4.23.36]
ffh (V8V93_00260): signal recognition particle subunit SRP54 [K03106; EC 3.6.5.4]
ftsY (V8V93_10470): fused signal recognition particle receptor [K03110]
V8V93_10865: twin-arginine translocase TatA/TatE family subunit [K03116]
tatB (V8V93_08585): sec-independent protein translocase protein TatB [K03117]
tatC (V8V93_08590): sec-independent protein translocase protein TatC [K03118]
yajC (V8V93_12265): preprotein translocase subunit YajC [K03210]
yidC (V8V93_08165): YidC/Oxa1 family membrane protein insertase [K03217]

This pathway is Protein export - Pseudodesulfovibrio methanolicus.
KEGG pathway pmen03060
Class: Genetic Information Processing > Folding, sorting and degradation
